(R)-pantothenate biosynthesis in Pseudomonas moorei

Class: Cofactor biosynthesis. Proteins placed by automatic annotation (unreviewed entries).

Sub-pathway: (R)-pantoate from 3-methyl-2-oxobutanoate
Step 1 of 2: 3-methyl-2-oxobutanoate hydroxymethyltransferase (EC 2.1.2.11). Genes: panB (SAMN04490195_4619, A0A1H1HXW1)
  (6R)-5,10-methylene-5,6,7,8-tetrahydrofolate + 3-methyl-2-oxobutanoate + H2O = 2-dehydropantoate + (6S)-5,6,7,8-tetrahydrofolate [RHEA:11824]
Step 2 of 2: 2-dehydropantoate 2-reductase (EC 1.1.1.169). Genes: SAMN04490195_1030 (A0A1H0Z5X9), SAMN04490195_4290 (A0A1H1HLN0)
  (R)-pantoate + NADP(+) = 2-dehydropantoate + NADPH + H(+) [RHEA:16233]

Sub-pathway: beta-alanine from L-aspartate
Step 1 of 1: aspartate 1-decarboxylase (EC 4.1.1.11). Genes: panD (SAMN04490195_4621, A0A1H1HXC0)
  L-aspartate + H(+) = beta-alanine + CO2 [RHEA:19497]

Sub-pathway: (R)-pantothenate from (R)-pantoate and beta-alanine
Step 1 of 1: pantoate--beta-alanine ligase (AMP-forming) (EC 6.3.2.1). Genes: panC (SAMN04490195_4620, A0A1H1HXS2)
  (R)-pantoate + beta-alanine + ATP = (R)-pantothenate + AMP + diphosphate + H(+) [RHEA:10912]
